A KEGG organism pathway
Organism: Gavialis gangeticus (Gharial) (Eukaryotes > Animals > Reptiles > Crocodylia)
Projected from a reference pathway through KEGG orthologs, so not all of it need apply to this organism.

Reaction sequence 1 (genes listed for only part of it)
(1) Dolichyl phosphate D-mannose + [Protein]-L-serine => (Man)1 (Ser/Thr)1. Dolichyl phosphate D-mannose + [Protein]-L-serine <=> Dolichyl phosphate + G13027 (R07620, EC 2.4.1.109). Catalysed by dolichyl-phosphate-mannose-protein mannosyltransferase: POMT1 (109292977), POMT2 (109298585).
(2) (Man)1 (Ser/Thr)1 => (GlcNAc)1 (Man)1 (Ser/Thr)1. UDP-N-acetyl-D-glucosamine + G13027 <=> UDP + G13087 (R11407, EC 2.4.1.312). Catalysed by protein O-mannose beta-1,4-N-acetylglucosaminyltransferase: POMGNT2 (109291724).
(3) (GlcNAc)1 (Man)1 (Ser/Thr)1 => O-mannose core M3. G13087 + UDP-N-acetyl-D-galactosamine <=> O-mannose core M3 + UDP (R12292, EC 2.4.1.313). Catalysed by beta-1,3-N-acetylgalactosaminyltransferase 2: B3GALNT2 (109304241).
(4) O-mannose core M3 => Phospho-core M3. O-mannose core M3 + ATP <=> Phospho-core M3 + ADP (R12293, EC 2.7.1.183). Catalysed by glycoprotein-mannosyl O6-kinase: POMK (109301227).
(5) New starting compound: CTP + D-Ribitol 5-phosphate => CDP-ribitol. CTP + D-Ribitol 5-phosphate <=> Diphosphate + CDP-ribitol (R02921, EC 2.7.7.40). Catalysed by D-ribitol-5-phosphate cytidylyltransferase: CRPPA (109291460).
(6) CDP-ribitol + Phospho-core M3 => (GalNAc)1 (GlcNAc)1 (Man)1 (Rib-ol)1 (P)2 (Ser/Thr)1. Phospho-core M3 + CDP-ribitol <=> G13093 + CMP (R12294, EC 2.7.8.-). Catalysed by fukutin: FKTN (109297380).
(7) (GalNAc)1 (GlcNAc)1 (Man)1 (Rib-ol)1 (P)2 (Ser/Thr)1 => (GalNAc)1 (GlcNAc)1 (Man)1 (Rib-ol)2 (P)3 (Ser/Thr)1. Reaction R12295. No gene is listed for this step.
(8) (GalNAc)1 (GlcNAc)1 (Man)1 (Rib-ol)2 (P)3 (Ser/Thr)1 => (GalNAc)1 (GlcNAc)1 (Man)1 (Rib-ol)2 (Xyl)1 (P)3 (Ser/Thr)1. UDP-D-xylose + G13094 <=> UDP + G13095 (R12244, EC 2.4.2.61). Catalysed by alpha-dystroglycan beta1,4-xylosyltransferase: RXYLT1 (109295685).
(9) (GalNAc)1 (GlcNAc)1 (Man)1 (Rib-ol)2 (Xyl)1 (P)3 (Ser/Thr)1 => (GalNAc)1 (GlcA)1 (GlcNAc)1 (Man)1 (Rib-ol)2 (Xyl)1 (P)3 (Ser/Thr)1. Reaction R12296. No gene is listed for this step.
(10) (GalNAc)1 (GlcA)1 (GlcNAc)1 (Man)1 (Rib-ol)2 (Xyl)1 (P)3 (Ser/Thr)1 => (GalNAc)1 (GlcA)1 (GlcNAc)1 (Man)1 (Rib-ol)2 (Xyl)2 (P)3 (Ser/Thr)1. G13096 + UDP-D-xylose <=> G13097 + UDP (R12297, EC 2.4.2.-). Catalysed by glycosyltransferase-like protein LARGE: LARGE1 (109296083), LARGE2 (109298915).
(11) (GalNAc)1 (GlcA)1 (GlcNAc)1 (Man)1 (Rib-ol)2 (Xyl)2 (P)3 (Ser/Thr)1 => (GalNAc)1 (GlcA)2 (GlcNAc)1 (Man)1 (Rib-ol)2 (Xyl)2 (P)3 (Ser/Thr)1. G13097 + UDP-D-glucuronate <=> G13098 + UDP (R12298, EC 2.4.1.-). Catalysed by glycosyltransferase-like protein LARGE: LARGE1, LARGE2.

Further reactions
  (Man)1 (Ser/Thr)1 => (GlcNAc)1 (Man)1 (Ser/Thr)1. UDP-N-acetyl-D-glucosamine + G13027 <=> UDP + G13026 (R07619, EC 2.4.1.-). Catalysed by beta-1,2-N-acetylglucosaminyltransferase: POMGNT1 (109286706).
  (GlcNAc)1 (Man)1 (Ser/Thr)1 => (GlcNAc)2 (Man)1 (Ser/Thr)1. UDP-N-acetyl-D-glucosamine + G13026 <=> UDP + G13028 (R07621, EC 2.4.1.-). Catalysed by mannosyl alpha-1,6-glycoprotein beta-1,6-N-acetyl-glucosaminyltransferase, isozyme B: MGAT5B (109287640).

Other genes on the map
  B4GALT1 (109298077): beta-1,4-galactosyltransferase 1 [K07966; EC 2.4.1.22, 2.4.1.90, 2.4.1.38, 2.4.1.-]
  B4GALT2 (109286748): beta-1,4-galactosyltransferase 2 [K07967; EC 2.4.1.22, 2.4.1.90, 2.4.1.38, 2.4.1.-]
  B4GALT3 (109304648): beta-1,4-galactosyltransferase 3 [K07968; EC 2.4.1.90, 2.4.1.38, 2.4.1.-]
  ST3GAL3 (109286750): CMP-N-acetylneuraminate-beta-1,4-galactoside alpha-2,3-sialyltransferase isoform X1 [K00781; EC 2.4.3.6]
  B3GAT1 (109292266): galactosylgalactosylxylosylprotein 3-beta-glucuronosyltransferase 1 isoform X1 [K00735; EC 2.4.1.135]
  109304732: galactosylgalactosylxylosylprotein 3-beta-glucuronosyltransferase 1-like [K00735; EC 2.4.1.135]
  CHST10 (109302981): carbohydrate sulfotransferase 10 isoform X1 [K09674; EC 2.8.2.-]
  FUT9 (109299674): alpha-(1,3)-fucosyltransferase 9 [K03663; EC 2.4.1.152]
  FUT4 (109302209): alpha-(1,3)-fucosyltransferase 4 [K07632; EC 2.4.1.-]

This pathway is Mannose type O-glycan biosynthesis - Gavialis gangeticus (Gharial).
KEGG pathway ggn00515
Class: Metabolism > Glycan biosynthesis and metabolism
